L-arginine biosynthesis in Prevotella communis

Class: Amino-acid biosynthesis. Proteins placed by automatic annotation (unreviewed entries).

Sub-pathway: N(2)-acetyl-L-ornithine from L-glutamate
Step 2 of 4: acetylglutamate kinase (EC 2.7.2.8). Genes: argB (SAMN04487901_11119, A0A1G7XNG2)
  N-acetyl-L-glutamate + ATP = N-acetyl-L-glutamyl 5-phosphate + ADP [RHEA:14629]
Step 3 of 4: N-acetyl-gamma-glutamyl-phosphate reductase (EC 1.2.1.38). Genes: argC (SAMN04487901_102173, A0A1G7T8G4)
  N-acetyl-L-glutamate 5-semialdehyde + phosphate + NADP(+) = N-acetyl-L-glutamyl 5-phosphate + NADPH + H(+) [RHEA:21588]

Sub-pathway: carbamoyl phosphate from bicarbonate
Step 1 of 1: carbamoyl-phosphate synthase (glutamine-hydrolyzing) (EC 6.3.5.5). Genes: carA (SAMN04487901_10483, A0A1H0G3N9)
  hydrogencarbonate + L-glutamine + 2 ATP + H2O = carbamoyl phosphate + L-glutamate + 2 ADP + phosphate + 2 H(+) [RHEA:18633]
  L-glutamine + H2O = L-glutamate + NH4(+) [RHEA:15889]

Sub-pathway: L-arginine from L-ornithine and carbamoyl phosphate
Step 3 of 3: argininosuccinate lyase (EC 4.3.2.1). Genes: SAMN04487901_102110 (A0A1G7T3Q2)
  2-(N(omega)-L-arginino)succinate = fumarate + L-arginine [RHEA:24020]

Not placed at a step:
Member: N-succinylornithine carbamoyltransferase (EC 2.1.3.11). Genes: argF' (SAMN04487901_11765, A0A1H0CWZ3)
  N(2)-succinyl-L-ornithine + carbamoyl phosphate = N(2)-succinyl-L-citrulline + phosphate + H(+) [RHEA:25884]
Other members. Genes: SAMN04487901_102175 (A0A1G7T8P6), argR (SAMN04487901_102177, A0A1G7T8U8)
